REPS2: predicted functional interactions
Reactome functional interaction network. Organism: Homo sapiens.

REPS2 has a predicted functional interaction (classifier score) with BMP2K (0.90), RALBP1 (0.90).